Tetrahydrofolate interconversion in Aeromonas sobria

Class: One-carbon metabolism. Proteins placed by automatic annotation (unreviewed entries).

Member: glycine hydroxymethyltransferase (EC 2.1.2.1). Genes: glyA (CJP16_17605, A0A2N3ILQ1)
  (6R)-5,10-methylene-5,6,7,8-tetrahydrofolate + glycine + H2O = (6S)-5,6,7,8-tetrahydrofolate + L-serine [RHEA:15481]
Member: methylenetetrahydrofolate reductase (NADH) (EC 1.5.1.54); methylenetetrahydrofolate reductase [NAD(P)H] (EC 1.5.1.20). Genes: metF (CJP16_20235, A0A1S2CNR0)
  (6S)-5-methyl-5,6,7,8-tetrahydrofolate + NAD(+) = (6R)-5,10-methylene-5,6,7,8-tetrahydrofolate + NADH + H(+) [RHEA:19821]
Member: formate--tetrahydrofolate ligase (EC 6.3.4.3). Genes: fhs (CJP16_08010, A0A2N3J2I7)
  (6S)-5,6,7,8-tetrahydrofolate + formate + ATP = (6R)-10-formyltetrahydrofolate + ADP + phosphate [RHEA:20221]
Member: methylenetetrahydrofolate dehydrogenase (NADP(+)) (EC 1.5.1.5); methenyltetrahydrofolate cyclohydrolase (EC 3.5.4.9). Genes: folD (CJP16_10045, A0A1S2D9L1)
  (6R)-5,10-methylene-5,6,7,8-tetrahydrofolate + NADP(+) = (6R)-5,10-methenyltetrahydrofolate + NADPH [RHEA:22812]
  (6R)-5,10-methenyltetrahydrofolate + H2O = (6R)-10-formyltetrahydrofolate + H(+) [RHEA:23700]
